Pantothenate/CoA biosynthesis in Gallaecimonas mangrovi HK-28

Genome GCF_003367375.1 (Gammaproteobacteria); 8 of 13 orthologous groups present.

- PanB, Ketopantoate hydroxymethyltransferase (COG0413; EC 2.1.2.11): DW350_RS15150 (WP_115719737.1, 273 aa)
  (6R)-5,10-methylene-5,6,7,8-tetrahydrofolate + 3-methyl-2-oxobutanoate + H2O = 2-dehydropantoate + (6S)-5,6,7,8-tetrahydrofolate
- PanE, Ketopantoate reductase (COG1893; EC 1.1.1.169): DW350_RS03195 (WP_115717468.1, 268 aa), DW350_RS08650 (WP_192954860.1, 326 aa), DW350_RS15925 (WP_115719884.1, 325 aa)
  (R)-pantoate + NADP(+) = 2-dehydropantoate + NADPH + H(+)
- PanD, Aspartate 1-decarboxylase (COG0853; EC 4.1.1.11): DW350_RS15160 (WP_115719739.1, 126 aa)
  L-aspartate + H(+) = beta-alanine + CO2
- GadA, Aspartate 1-decarboxylase (COG0076; EC 4.1.1.11): DW350_RS08110 (WP_115718380.1, 516 aa)
  L-aspartate + H(+) = beta-alanine + CO2
- PanC, Pantothenate synthetase (pantoate--beta-alanine ligase, AMP-forming) (COG0414; EC 6.3.2.1): DW350_RS15155 (WP_115719738.1, 284 aa)
  (R)-pantoate + beta-alanine + ATP = (R)-pantothenate + AMP + diphosphate + H(+)
- CoaBC, Phosphopantothenoylcysteine synthetase (COG0452; EC 4.1.1.36;EC 6.3.2.5): DW350_RS00585 (WP_115716996.1, 399 aa)
  N-[(R)-4-phosphopantothenoyl]-L-cysteine + H(+) = (R)-4'-phosphopantetheine + CO2; (R)-4'-phosphopantothenate + L-cysteine + CTP = N-[(R)-4-phosphopantothenoyl]-L-cysteine + CMP + diphosphate + H(+)
- CoaD, Phosphopantetheine adenylyltransferase (COG0669; EC 2.7.7.3): DW350_RS00670 (WP_115717013.1, 164 aa)
  (R)-4'-phosphopantetheine + ATP + H(+) = 3'-dephospho-CoA + diphosphate
- CoaE, Dephospho-CoA kinase (COG0237; EC 2.7.1.24): DW350_RS16420 (WP_192954718.1, 199 aa)
  3'-dephospho-CoA + ATP = ADP + CoA + H(+)
Not found in this genome: aPPS (COG1701), CoaA (COG1072), PanK (COG5146), PoK (COG1829), CAB4 (COG1019)
